Organism: Setaria italica
Source: MapMan bin assignment (PLAZA 5.0)

Genes assigned to this bin (1):
- Seita.5G027600

MapMan bin: Lipid metabolism > fatty acid biosynthesis > citrate shuttle > ATP-dependent citrate lyase heterodimer > beta chain
Identifier: 5.1.1.2.2
Parent bin: Lipid metabolism > fatty acid biosynthesis > citrate shuttle > ATP-dependent citrate lyase heterodimer
